IMP biosynthesis via de novo pathway in Methylobacterium durans

Class: Purine metabolism. Proteins placed by automatic annotation (unreviewed entries).

Sub-pathway: IMP from 5-formamido-1-(5-phospho-D-ribosyl)imidazole-4-carboxamide
Step 1 of 1: IMP cyclohydrolase (EC 3.5.4.10); phosphoribosylaminoimidazolecarboxamide formyltransferase (EC 2.1.2.3). Genes: purH (DK389_19995, A0A2U8W9T1)
  IMP + H2O = 5-formamido-1-(5-phospho-D-ribosyl)imidazole-4-carboxamide [RHEA:18445]
  (6R)-10-formyltetrahydrofolate + 5-amino-1-(5-phospho-beta-D-ribosyl)imidazole-4-carboxamide = 5-formamido-1-(5-phospho-D-ribosyl)imidazole-4-carboxamide + (6S)-5,6,7,8-tetrahydrofolate [RHEA:22192]

Sub-pathway: N(1)-(5-phospho-D-ribosyl)glycinamide from 5-phospho-alpha-D-ribose 1-diphosphate
Step 1 of 2: amidophosphoribosyltransferase (EC 2.4.2.14). Genes: purF (DK389_16530, A0A2U8W846)
  5-phospho-beta-D-ribosylamine + L-glutamate + diphosphate = 5-phospho-alpha-D-ribose 1-diphosphate + L-glutamine + H2O [RHEA:14905]
Step 2 of 2: phosphoribosylamine--glycine ligase (EC 6.3.4.13). Genes: purD (DK389_29910, A0A2U8WCT5)
  5-phospho-beta-D-ribosylamine + glycine + ATP = N(1)-(5-phospho-beta-D-ribosyl)glycinamide + ADP + phosphate + H(+) [RHEA:17453]

Sub-pathway: N(2)-formyl-N(1)-(5-phospho-D-ribosyl)glycinamide from N(1)-(5-phospho-D-ribosyl)glycinamide (10-formyl THF route)
Step 1 of 1: phosphoribosylglycinamide formyltransferase 1 (EC 2.1.2.2). Genes: purN (DK389_20445, A0A2U8W8I0)
  N(1)-(5-phospho-beta-D-ribosyl)glycinamide + (6R)-10-formyltetrahydrofolate = N(2)-formyl-N(1)-(5-phospho-beta-D-ribosyl)glycinamide + (6S)-5,6,7,8-tetrahydrofolate + H(+) [RHEA:15053]

Sub-pathway: 5-amino-1-(5-phospho-D-ribosyl)imidazole from N(2)-formyl-N(1)-(5-phospho-D-ribosyl)glycinamide
Step 1 of 2: phosphoribosylformylglycinamidine synthase (EC 6.3.5.3). Genes: purS (DK389_03590, A0A2U8W106), purL (DK389_01245, A0A2U8W1W3)
  N(2)-formyl-N(1)-(5-phospho-beta-D-ribosyl)glycinamide + L-glutamine + ATP + H2O = 2-formamido-N(1)-(5-O-phospho-beta-D-ribosyl)acetamidine + L-glutamate + ADP + phosphate + H(+) [RHEA:17129]
Step 1 of 2: phosphoribosylformylglycinamidine synthase (EC 6.3.5.3); glutaminase (EC 3.5.1.2). Genes: purQ (DK389_03595, A0A2U8W144)
  N(2)-formyl-N(1)-(5-phospho-beta-D-ribosyl)glycinamide + L-glutamine + ATP + H2O = 2-formamido-N(1)-(5-O-phospho-beta-D-ribosyl)acetamidine + L-glutamate + ADP + phosphate + H(+) [RHEA:17129]
  L-glutamine + H2O = L-glutamate + NH4(+) [RHEA:15889]
Step 2 of 2: phosphoribosylformylglycinamidine cyclo-ligase (EC 6.3.3.1). Genes: purM (DK389_20450, A0A2U8W8H4)
  2-formamido-N(1)-(5-O-phospho-beta-D-ribosyl)acetamidine + ATP = 5-amino-1-(5-phospho-beta-D-ribosyl)imidazole + ADP + phosphate + H(+) [RHEA:23032]

Sub-pathway: 5-amino-1-(5-phospho-D-ribosyl)imidazole-4-carboxylate from 5-amino-1-(5-phospho-D-ribosyl)imidazole (N5-CAIR route)
Step 1 of 2: 5-(carboxyamino)imidazole ribonucleotide synthase (EC 6.3.4.18). Genes: purK (DK389_19915, A0A2U8WAK2)
  5-amino-1-(5-phospho-beta-D-ribosyl)imidazole + hydrogencarbonate + ATP = 5-carboxyamino-1-(5-phospho-D-ribosyl)imidazole + ADP + phosphate + 2 H(+) [RHEA:19317]
Step 2 of 2: 5-(carboxyamino)imidazole ribonucleotide mutase (EC 5.4.99.18). Genes: purE (DK389_19920, A0A2U8W8A3)
  5-carboxyamino-1-(5-phospho-D-ribosyl)imidazole + H(+) = 5-amino-1-(5-phospho-D-ribosyl)imidazole-4-carboxylate [RHEA:13193]

Sub-pathway: 5-amino-1-(5-phospho-D-ribosyl)imidazole-4-carboxamide from 5-amino-1-(5-phospho-D-ribosyl)imidazole-4-carboxylate
Step 1 of 2: phosphoribosylaminoimidazolesuccinocarboxamide synthase (EC 6.3.2.6). Genes: purC (DK389_17205, A0A2U8W765), purC (DK389_25520, A0A2U8WAS9)
  5-amino-1-(5-phospho-D-ribosyl)imidazole-4-carboxylate + L-aspartate + ATP = (2S)-2-[5-amino-1-(5-phospho-beta-D-ribosyl)imidazole-4-carboxamido]succinate + ADP + phosphate + 2 H(+) [RHEA:22628]
Step 2 of 2: adenylosuccinate lyase (EC 4.3.2.2). Genes: DK389_06520 (A0A2U8W4F7)
  (2S)-2-[5-amino-1-(5-phospho-beta-D-ribosyl)imidazole-4-carboxamido]succinate = 5-amino-1-(5-phospho-beta-D-ribosyl)imidazole-4-carboxamide + fumarate [RHEA:23920]
  N(6)-(1,2-dicarboxyethyl)-AMP = fumarate + AMP [RHEA:16853]
